Novobiocin biosynthesis - Niveibacterium terrae
KEGG pathway ntb00401
Organism: Niveibacterium terrae (Prokaryotes > Bacteria > Betaproteobacteria > Niveibacterium)
Projected from a reference pathway through KEGG orthologs, so not all of it need apply to this organism.
Only part of this genome's gene assignments is listed here.
Class: Metabolism > Biosynthesis of other secondary metabolites

Reactions:
- L-Tyrosine <=> 3-(4-Hydroxyphenyl)pyruvate. L-Tyrosine + 2-Oxoglutarate <=> 3-(4-Hydroxyphenyl)pyruvate + L-Glutamate (R00734, EC 2.6.1.57, 2.6.1.9). Catalysed by histidinol-phosphate aminotransferase: hisC (ACHFB9_13965); aromatic-amino-acid transaminase: ACHFB9_14600.
